N-acetylneuraminate degradation in Segatella salivae DSM 15606

Class: Amino-sugar metabolism. Proteins placed by automatic annotation (unreviewed entries).

Sub-pathway: D-fructose 6-phosphate from N-acetylneuraminate
Step 5 of 5: glucosamine-6-phosphate deaminase (EC 3.5.99.6). Genes: nagB (HMPREF9420_2421, E6MSF3)
  alpha-D-glucosamine 6-phosphate + H2O = beta-D-fructose 6-phosphate + NH4(+) [RHEA:12172]
